# Sobic.004G158300 targets

Organism: Sorghum bicolor
Source: PlantRegMap
Method: promoter motif matches that lie in conserved elements or pass the FunTFBS conservation filter

Targets with a functional binding site (FunTFBS) (6):
Sobic.002G143900 Sobic.002G243400 Sobic.003G315600 Sobic.004G113100 Sobic.006G200650 Sobic.010G124200

Targets with a motif in a conserved element (41):
Sobic.001G116700, Sobic.003G364700, Sobic.006G075100, Sobic.001G317000, Sobic.004G122500, Sobic.001G359200, Sobic.001G239800, Sobic.006G156500, Sobic.001G495300, Sobic.010G277200, Sobic.006G224600, Sobic.003G138100, Sobic.001G218500, Sobic.005G129301, Sobic.003G255266, Sobic.002G389500, Sobic.001G439000, Sobic.005G165201, Sobic.004G340566, Sobic.010G113400, Sobic.006G135900, Sobic.002G230900, Sobic.002G389600, Sobic.007G136300, Sobic.003G125500,
Sobic.001G455200, Sobic.008G003100, Sobic.008G038000, Sobic.010G104400, Sobic.004G111000, Sobic.008G066000, Sobic.K032400, Sobic.001G069900, Sobic.006G207400, Sobic.006G013000, Sobic.001G380600, Sobic.001G361600, Sobic.003G239200, Sobic.007G220400, Sobic.001G537400, Sobic.004G075550
